A KEGG organism pathway
Organism: Leptotrichia sp. oral taxon 498 (Prokaryotes > Bacteria > Fusobacteriota > Leptotrichia)
Projected from a reference pathway through KEGG orthologs, so not all of it need apply to this organism.

Interactions and regulation (reference wiring, genes placed by orthology):
- Key: -> activation, -| inhibition, => induced expression, =| repressed expression, --- binding, -+- dissociation, ..> indirect effect, -/- lost interaction, ... state change.
- BCB68_02115 [luxS] is linked to R-THMF (relation type not given)

Genes:
- BCB68_02115: S-ribosylhomocysteine lyase [K07173; EC 4.4.1.21]
- BCB68_09900: anthranilate synthase component I [K01657; EC 4.1.3.27]
- BCB68_01720: hypothetical protein [K20527; EC 7.4.2.8]
- BCB68_01690: hypothetical protein [K20530; EC 7.4.2.8]
- BCB68_01715: hypothetical protein [K20531]
- BCB68_01645: hypothetical protein [K20532]
- BCB68_01640: hypothetical protein [K20533]
- BCB68_01995: ABC transporter substrate-binding protein [K01999]
- BCB68_01990: ABC transporter permease [K01997]
- BCB68_01985: ABC transporter permease [K01998]
- BCB68_01980: ABC transporter ATP-binding protein [K01995]
- BCB68_01975: ABC transporter ATP-binding protein [K01996]
- BCB68_05825: pectate lyase [K01728; EC 4.2.2.2]
- BCB68_04335: AMP-dependent synthetase [K01897; EC 6.2.1.3]
- BCB68_09990: riboflavin biosynthesis protein RibD [K11752; EC 3.5.4.26, 1.1.1.193]
- BCB68_03410: ABC transporter substrate-binding protein [K15580]
- BCB68_03415: ABC transporter substrate-binding protein [K15580]
- BCB68_08640: peptide ABC transporter substrate-binding protein [K15580]
- BCB68_03390: peptide ABC transporter permease [K15581]
- BCB68_03395: diguanylate cyclase [K15582]
- BCB68_03400: peptide ABC transporter ATP-binding protein [K15583]
- BCB68_03405: peptide ABC transporter ATP-binding protein [K10823]
- BCB68_08100: hypothetical protein [K20344]
- BCB68_00360: ABC transporter substrate-binding protein [K02035]
- BCB68_00350: peptide ABC transporter permease [K02033]
- BCB68_00355: peptide ABC transporter permease [K02034]
- BCB68_02670: tagatose-bisphosphate aldolase [K01635; EC 4.1.2.40]
- BCB68_03275: hypothetical protein [K03217]
- BCB68_10240: preprotein translocase subunit SecE [K03073]
- BCB68_00400: preprotein translocase subunit SecG [K03075]
- BCB68_02770: preprotein translocase subunit SecY [K03076]
- BCB68_03975: preprotein translocase subunit YajC [K03210]
- BCB68_08595: preprotein translocase subunit SecA [K03070; EC 7.4.2.8]
- BCB68_04070: signal recognition particle-docking protein FtsY [K03110]
- BCB68_01605: signal recognition particle protein [K03106; EC 3.6.5.4]

The pathway described above: Quorum sensing - Leptotrichia sp. oral taxon 498
KEGG pathway leq02024
Class: Cellular Processes > Cellular community - prokaryotes
